L-arginine biosynthesis in Penicillium polonicum

Class: Amino-acid biosynthesis. Proteins placed by automatic annotation (unreviewed entries).

Sub-pathway: L-arginine from L-ornithine and carbamoyl phosphate
Step 3 of 3: argininosuccinate lyase (EC 4.3.2.1). Genes: PENPOL_c002G10248 (A0A1V6NX83)
  2-(N(omega)-L-arginino)succinate = fumarate + L-arginine [RHEA:24020]

Sub-pathway: N(2)-acetyl-L-ornithine from L-glutamate
Step 1 of 4: amino-acid N-acetyltransferase (EC 2.3.1.1). Genes: PENPOL_c018G02957 (A0A1V6N8X6)
  L-glutamate + acetyl-CoA = N-acetyl-L-glutamate + CoA + H(+) [RHEA:24292]
Step 1 of 4: amino-acid N-acetyltransferase (EC 2.3.1.1); glutamate N-acetyltransferase (EC 2.3.1.35). Genes: PENPOL_c005G02264 (A0A1V6NMY7)
  L-glutamate + acetyl-CoA = N-acetyl-L-glutamate + CoA + H(+) [RHEA:24292]
  N(2)-acetyl-L-ornithine + L-glutamate = N-acetyl-L-glutamate + L-ornithine [RHEA:15349]

Not placed at a step:
Other members. Genes: PENPOL_c014G03816 (A0A1V6NBV4), PENPOL_c008G06578 (A0A1V6NHA2), PENPOL_c001G08462 (A0A1V6P264)
